One subsystem of Photobacterium_phosphoreum_MAG_03_testmultiplegenomes (TheMEMOLab/SalmonMicrobialGenomeAtlas_SMGA), a genome-scale metabolic model of Photobacterium phosphoreum: 22 reactions and 16 genes.

1. oxidoreductase
   2-Octaprenyl-3-methyl-6-methoxy-1,4-benzoquinone + Nicotinamide adenine dinucleotide phosphate - reduced + O2 → Water + Nicotinamide adenine dinucleotide phosphate + 2-Octaprenyl-3-methyl-5-hydroxy-6-methoxy-1,4-benzoquinone  (cytosol)
   Genes: Photobacterium_phosphoreum_MAG_03__testmultiplegenomes.RAST.CDS.4439

2. 3-demethylubiquinone-9 3-o-methyltransferase
   S-Adenosyl-L-methionine + 2-Octaprenyl-3-methyl-5-hydroxy-6-methoxy-1,4-benzoquinone ⇌ S-Adenosyl-L-homocysteine + Ubiquinone-8  (cytosol)
   Genes: Photobacterium_phosphoreum_MAG_03__testmultiplegenomes.RAST.CDS.3543 or Photobacterium_phosphoreum_MAG_03__testmultiplegenomes.RAST.CDS.3543

3. Chorismate pyruvate lyase, EC 4.1.3.40
   chorismate → 4-hydroxybenzoate + Pyruvate  (cytosol)
   Genes: Photobacterium_phosphoreum_MAG_03__testmultiplegenomes.RAST.CDS.4924

4. Hydroxybenzoate octaprenyltransferase, EC 2.5.1.39
   4-hydroxybenzoate + all-trans-Octaprenyl diphosphate → 3-Octaprenyl-4-hydroxybenzoate + Diphosphate  (cytosol)
   Genes: Photobacterium_phosphoreum_MAG_03__testmultiplegenomes.RAST.CDS.4923

5. Octaprenyl-hydroxybenzoate decarboxylase, EC 4.1.1.98
   3-Octaprenyl-4-hydroxybenzoate + proton → 2-Octaprenylphenol + Carbon dioxide  (cytosol)
   Genes: Photobacterium_phosphoreum_MAG_03__testmultiplegenomes.RAST.CDS.2409

6. R04987
   2-Octaprenylphenol + proton + Nicotinamide adenine dinucleotide phosphate - reduced + O2 → 2-Octaprenyl-6-hydroxyphenol + Water + Nicotinamide adenine dinucleotide phosphate  (cytosol)
   Genes: Photobacterium_phosphoreum_MAG_03__testmultiplegenomes.RAST.CDS.1647

7. 2-octaprenyl-6-hydroxyphenol methylase, EC 2.1.1.222
   2-Octaprenyl-6-hydroxyphenol + S-Adenosyl-L-methionine → 2-Octaprenyl-6-methoxyphenol + S-Adenosyl-L-homocysteine + proton  (cytosol)
   Genes: Photobacterium_phosphoreum_MAG_03__testmultiplegenomes.RAST.CDS.3543 or Photobacterium_phosphoreum_MAG_03__testmultiplegenomes.RAST.CDS.3543

8. 2-octaprenyl-6-methoxyphenol hydroxylase (anaerobic)
   2-Octaprenyl-6-methoxyphenol + 2 ATP + 3 Water + Nicotinamide adenine dinucleotide → 2-Octaprenyl-6-methoxy-1,4-benzoquinol + 2 ADP + 3 proton + Nicotinamide adenine dinucleotide - reduced + 2 hydrogenphosphate  (cytosol)

9. 2-Octaprenyl-6-methoxy-benzoquinol methylase, EC 2.1.1.201
   2-Octaprenyl-6-methoxy-1,4-benzoquinol + S-Adenosyl-L-methionine → 2-Octaprenyl-3-methyl-6-methoxy- 1,4-benzoquinol + S-Adenosyl-L-homocysteine + proton  (cytosol)
   Genes: Photobacterium_phosphoreum_MAG_03__testmultiplegenomes.RAST.CDS.1222

10. 2-Octaprenyl-3-methyl-6-methoxy-1,4-benzoquinol hydroxylase (anaerobic)
   2-Octaprenyl-3-methyl-6-methoxy- 1,4-benzoquinol + 2 ATP + 3 Water + Nicotinamide adenine dinucleotide → 2-Octaprenyl-3-methyl-5-hydroxy-6-methoxy-1,4-benzoquinol + 2 ADP + 3 proton + Nicotinamide adenine dinucleotide - reduced + 2 hydrogenphosphate  (cytosol)

11. 3-Dimethylubiquinonol 3-methyltransferase, EC 2.1.1.64
   2-Octaprenyl-3-methyl-5-hydroxy-6-methoxy-1,4-benzoquinol + S-Adenosyl-L-methionine → S-Adenosyl-L-homocysteine + proton + Ubiquinol-8  (cytosol)
   Genes: Photobacterium_phosphoreum_MAG_03__testmultiplegenomes.RAST.CDS.3543

12. rxn03396
   2-Octaprenyl-6-methoxyphenol + Nicotinamide adenine dinucleotide phosphate - reduced + O2 → 2-Octaprenyl-6-methoxy-1,4-benzoquinone + Water + proton + Nicotinamide adenine dinucleotide phosphate  (cytosol)
   Genes: Photobacterium_phosphoreum_MAG_03__testmultiplegenomes.RAST.CDS.1648

13. 2-Octaprenylphenol hydroxylase (anaerobic)
   2-Octaprenylphenol + 2 ATP + 3 Water + Nicotinamide adenine dinucleotide → 2-Octaprenyl-6-hydroxyphenol + 2 ADP + 3 proton + Nicotinamide adenine dinucleotide - reduced + 2 hydrogenphosphate  (cytosol)

14. isochorismate synthase, EC 5.4.4.2
   chorismate ⇌ Isochorismate  (cytosol)
   Genes: Photobacterium_phosphoreum_MAG_03__testmultiplegenomes.RAST.CDS.3105 or Photobacterium_phosphoreum_MAG_03__testmultiplegenomes.RAST.CDS.3105

15. 2-succinyl-5-enolpyruvyl-6-hydroxy-3-cyclohexene-1-carboxylic-acid synthase
   2-Oxoglutarate + proton + Isochorismate → 2-Succinyl-5-enolpyruvyl-6-hydroxy-3-cyclohexene-1-carboxylate + Carbon dioxide  (cytosol)
   Genes: Photobacterium_phosphoreum_MAG_03__testmultiplegenomes.RAST.CDS.3104

16. 2-succinyl-6-hydroxy-2,4-cyclohexadiene-1-carboxylate synthase, EC 4.2.99.20
   2-Succinyl-5-enolpyruvyl-6-hydroxy-3-cyclohexene-1-carboxylate → 2-Succinyl-6-hydroxy-2,4-cyclohexadiene-1-carboxylate + Pyruvate  (cytosol)
   Genes: Photobacterium_phosphoreum_MAG_03__testmultiplegenomes.RAST.CDS.3103

17. O-succinylbenzoate-CoA synthase, EC 4.2.1.113
   2-Succinyl-6-hydroxy-2,4-cyclohexadiene-1-carboxylate → Water + o-Succinylbenzoate  (cytosol)
   Genes: Photobacterium_phosphoreum_MAG_03__testmultiplegenomes.RAST.CDS.3102

18. o-succinylbenzoate-CoA ligase, EC 6.2.1.26
   ATP + Coenzyme A + o-Succinylbenzoate → AMP + Diphosphate + O-Succinylbenzoyl-CoA  (cytosol)
   Genes: Photobacterium_phosphoreum_MAG_03__testmultiplegenomes.RAST.CDS.3101

19. 1,4-dihydroxy-2-naphthoyl-CoA synthase
   proton + O-Succinylbenzoyl-CoA → 1,4-Dihydroxy-2-naphthoyl-CoA + Water  (cytosol)
   Genes: Photobacterium_phosphoreum_MAG_03__testmultiplegenomes.RAST.CDS.3819

20. naphthoate synthase, EC 4.1.3.36
   O-Succinylbenzoyl-CoA → Coenzyme A + 1,4-Dihydroxy-2-naphthoate  (cytosol)
   Genes: Photobacterium_phosphoreum_MAG_03__testmultiplegenomes.RAST.CDS.3819

21. 1,4-dihydroxy-2-naphthoate octaprenyltransferase, EC 2.5.1.74
   1,4-Dihydroxy-2-naphthoate + proton + all-trans-Octaprenyl diphosphate → 2-Demethylmenaquinol 8 + Carbon dioxide + Diphosphate  (cytosol)
   Genes: Photobacterium_phosphoreum_MAG_03__testmultiplegenomes.RAST.CDS.4842 or Photobacterium_phosphoreum_MAG_03__testmultiplegenomes.RAST.CDS.435

22. S-adenosylmethione:2-demthylmenaquinole methyltransferase (menaquinone 8), EC 2.1.1.163
   2-Demethylmenaquinol 8 + S-Adenosyl-L-methionine → S-Adenosyl-L-homocysteine + proton + Menaquinol 8  (cytosol)
   Genes: Photobacterium_phosphoreum_MAG_03__testmultiplegenomes.RAST.CDS.1222

Subsystem: Ubiquinone and other terpenoid-quinone biosynthesis